Organism: Fragaria vesca
Source: MapMan bin assignment (PLAZA 5.0)

Genes assigned to this bin (2):
- FvH4_6g50600
- FvH4_5g05170

MapMan bin: External stimuli response > carbon dioxide > sensing and signalling > signal transducer kinase (CBC)
Identifier: 26.2.1.4
Parent bin: External stimuli response > carbon dioxide > sensing and signalling
